Pyruvate fermentation to lactate in Candidatus Rhodoluna planktonica

Class: Fermentation. Proteins placed by automatic annotation (unreviewed entries).

Sub-pathway: (S)-lactate from pyruvate
Step 1 of 1: L-lactate dehydrogenase (EC 1.1.1.27). Genes: ldh (A4Z71_06325, A0A1D9E0G8)
  (S)-lactate + NAD(+) = pyruvate + NADH + H(+) [RHEA:23444]
